Methionine and cysteine metabolism in Peptoniphilus lacrimalis 315 B
Subsystem of AGORA2 Peptoniphilus lacrimalis 315 B, a genome-scale metabolic model of Peptoniphilus lacrimalis 315 B, version 2.01. It holds 14 reactions and 16 genes.
Reactions are grouped by the subsystem they have in other AGORA2 strains.

1. Methyltransferase, EC 2.1.1.-
   5 Methyltetrahydropteroyltri L glutamate + S-Adenosyl-L-homocysteine + H+ <=> S-Adenosyl-L-methionine + Tetrahydropteroyltri L glutamate  (cytoplasm)
   Genes: WP_004826188.1

2. S-adenosyl-L-methionine:S-adenosyl-L-methionine 3-amino-3-carboxypropyltransferase
   3 S-Adenosyl-L-methionine <=> 3 5-Methylthioadenosine + 4 H+ + Nicotianamine  (cytoplasm)
   Genes: HMPREF0628_RS06080

3. Adenosylhomocysteinase, EC 3.3.1.1
   S-Adenosyl-L-homocysteine + H2O <=> Adenosine + L-homocysteine  (cytoplasm)
   Genes: WP_004824212.1 or HMPREF0628_RS05150

4. Cystathionine Beta-Synthase, EC 4.2.1.22
   L-homocysteine + L-serine => L-cystathionine + H2O  (cytoplasm)
   Genes: 596330.3.1194_5.peg

5. S-adenosylhomocysteine nucleosidase reversible, EC 3.2.2.9
   S-Adenosyl-L-homocysteine + H2O <=> Adenine + S-Ribosyl-L-homocysteine  (cytoplasm)
   Genes: HMPREF0628_RS07670 and HMPREF0628_RS07670

6. 3-Mercaptolactate:NAD+ Oxidoreductase, EC 1.1.1.27
   3-Mercaptolactate + NAD+ <=> H+ + 3-mercaptopyruvate + NADH  (cytoplasm)
   Genes: HMPREF0628_RS04650 or HMPREF0628_RS02615 or WP_004825258.1 or WP_004824449.1

7. 3-Mercaptopyruvate:Cyanide Sulfurtransferase, EC 2.8.1.2
   3-mercaptopyruvate + Sulfite => Pyruvate + thiosulfate(2-)  (cytoplasm)
   Genes: HMPREF0628_RS05800

8. cysteine synthase (Thiosulfate), EC 2.5.1.47
   O-Acetyl-L-serine + Reduced thioredoxin + thiosulfate(2-) <=> Acetate + L-cysteine + H+ + Sulfite + Oxidized thioredoxin  (cytoplasm)
   Genes: HMPREF0628_RS06080

9. Cysteine Desulfhydrase, EC 4.4.1.1
   L-cysteine + H2O => Hydrogen sulfide + Ammonium + Pyruvate  (cytoplasm)
   Genes: HMPREF0628_RS05740

10. cysteine synthase, EC 2.5.1.47
   O-Acetyl-L-serine + Hydrogen sulfide => Acetate + L-cysteine + H+  (cytoplasm)
   Genes: 596330.3.1194_5.peg

11. 3-Mercaptopyruvate Sulfurtransferase, EC 2.8.1.2
   hydrogen cyanide + 3-mercaptopyruvate => H+ + Pyruvate + thiocyanate  (cytoplasm)
   Genes: HMPREF0628_RS05800

12. Methionine Adenosyltransferase, EC 2.5.1.6
   ATP + H2O + L-methionine => S-Adenosyl-L-methionine + phosphate + Diphosphate  (cytoplasm)
   Genes: HMPREF0628_RS00870

13. Serine acetyltransferase (EC 2.3.1.30)
   Acetyl-CoA + L-serine => O-Acetyl-L-serine + CoA  (cytoplasm)
   Genes: 596330.3.1195_1.peg

14. L-Serine Ammonia-Lyase Ec:4.3.1.17
   L-serine => Ammonium + Pyruvate  (cytoplasm)
   Genes: HMPREF0628_RS00620 and HMPREF0628_RS00615